Spermidine biosynthesis in Inmirania thermothiophila

Class: Amine and polyamine biosynthesis. Proteins placed by automatic annotation (unreviewed entries).

Sub-pathway: spermidine from putrescine
Step 1 of 1: spermidine synthase (EC 2.5.1.16). Genes: speE (EDC57_0206, A0A3N1Y6D5)
  S-adenosyl 3-(methylsulfanyl)propylamine + putrescine = S-methyl-5'-thioadenosine + spermidine + H(+) [RHEA:12721]
